EMBL GEMs Halomonas utahensis P halo: Cofactor and Prosthetic Group Biosynthesis
Organism: Halomonas utahensis P halo
132 reactions and 123 genes.
The model file names no subsystems; reactions are grouped by the subsystem or pathway that their identifiers have in BiGG, VMH, KEGG or MetaCyc, so a group may be only a fragment of its pathway.

reaction | equation | compartment | EC | gene rule | PMID
4-amino-4-deoxychorismate synthase | Chorismate + L-Glutamine -> 4-amino-4-deoxychorismate + L-Glutamate | cytosol | 2.6.1.85 | WP_077531253.1 and WP_077531669.1 | -
4-aminobenzoate synthase | 4-amino-4-deoxychorismate -> 4-Aminobenzoate + H+ + Pyruvate | cytosol | 4.1.3.38 | WP_077531528.1 or WP_077531529.1 | -
1-deoxy-D-xylulose 5-phosphate synthase | Glyceraldehyde 3-phosphate + H+ + Pyruvate -> CO2 + 1-deoxy-D-xylulose 5-phosphate | cytosol | 2.2.1.7 | WP_077528668.1 | -
1-deoxy-D-xylulose reductoisomerase | 1-deoxy-D-xylulose 5-phosphate + H+ + Nicotinamide adenine dinucleotide phosphate - reduced -> 2-C-methyl-D-erythritol 4-phosphate + Nicotinamide adenine dinucleotide phosphate | cytosol | 1.1.1.267 | WP_077530684.1 | -
2-C-methyl-D-erythritol 4-phosphate cytidylyltransferase | 2-C-methyl-D-erythritol 4-phosphate + CTP + H+ -> 4-(cytidine 5'-diphospho)-2-C-methyl-D-erythritol + Diphosphate | cytosol | 2.7.7.60 | WP_077530769.1 | -
4-(cytidine 5'-diphospho)-2-C-methyl-D-erythritol kinase | 4-(cytidine 5'-diphospho)-2-C-methyl-D-erythritol + ATP -> 2-phospho-4-(cytidine 5'-diphospho)-2-C-methyl-D-erythritol + ADP + H+ | cytosol | 2.7.1.148 | WP_077528838.1 | -
2-C-methyl-D-erythritol 2,4-cyclodiphosphate synthase | 2-phospho-4-(cytidine 5'-diphospho)-2-C-methyl-D-erythritol -> 2-C-methyl-D-erythritol 2,4-cyclodiphosphate + CMP | cytosol | 4.6.1.12 | WP_077531745.1 | -
2C-methyl-D-erythritol 2,4 cyclodiphosphate dehydratase | 2-C-methyl-D-erythritol 2,4-cyclodiphosphate + Nicotinamide adenine dinucleotide - reduced -> 1-hydroxy-2-methyl-2-(E)-butenyl 4-diphosphate + H2O + Nicotinamide adenine dinucleotide | cytosol | - | WP_077530032.1 or WP_077531182.1 | -
1-hydroxy-2-methyl-2-(E)-butenyl 4-diphosphate reductase (dmpp) | H+ + 1-hydroxy-2-methyl-2-(E)-butenyl 4-diphosphate + Nicotinamide adenine dinucleotide - reduced -> Dimethylallyl diphosphate + H2O + Nicotinamide adenine dinucleotide | cytosol | 1.17.1.2 | WP_077530831.1 | -
Dimethylallyltranstransferase | Dimethylallyl diphosphate + Isopentenyl diphosphate -> Geranyl diphosphate + Diphosphate | cytosol | 2.5.1.1 | WP_077528669.1 or WP_077530937.1 | -
Geranyltranstransferase | Geranyl diphosphate + Isopentenyl diphosphate -> Farnesyl diphosphate + Diphosphate | cytosol | 2.5.1.10 | WP_077528669.1 or WP_077530935.1 | -
Heme O synthase | Farnesyl diphosphate + H2O + Protoheme -> Heme O + Diphosphate | cytosol | 2.5.1.- | WP_077529898.1 | -
Octaprenyl pyrophosphate synthase | Farnesyl diphosphate + 5 Isopentenyl diphosphate -> All-trans-Octaprenyl diphosphate + 5 Diphosphate | cytosol | 2.5.1.90 | WP_077529124.1 | -
1,4-dihydroxy-2-naphthoate octaprenyltransferase | 1,4-Dihydroxy-2-naphthoate + All-trans-Octaprenyl diphosphate -> 2-Demethylmenaquinone 8 + CO2 + H+ + Diphosphate | cytosol | - | - | -
S-adenosylmethione:2-demethylmenaquinone methyltransferase | 2-Demethylmenaquinone 8 + S-Adenosyl-L-methionine -> S-Adenosyl-L-homocysteine + H+ + Menaquinone 8 | cytosol | - | WP_077529493.1 or WP_077531544.1 | -
Hydroxybenzoate octaprenyltransferase | 4-Hydroxybenzoate + All-trans-Octaprenyl diphosphate -> 3-Octaprenyl-4-hydroxybenzoate + Diphosphate | cytosol | 2.5.1.39 | WP_077529678.1 | -
Octaprenyl-hydroxybenzoate decarboxylase | 3-Octaprenyl-4-hydroxybenzoate + H+ -> 2-Octaprenylphenol + CO2 | cytosol | 4.1.1.98 | WP_077530172.1 | -
2-Octaprenylphenol hydroxylase | 2-Octaprenylphenol + 0.5 O2 -> 2-Octaprenyl-6-hydroxyphenol | cytosol | - | WP_077529495.1 | -
Undecaprenyl diphosphate synthase | Farnesyl diphosphate + 8 Isopentenyl diphosphate -> 8 Diphosphate + Undecaprenyl diphosphate | cytosol | 2.5.1, 2.5.1.31, 2.5.1. | WP_077530682.1 | -
Isopentenyl-diphosphate D-isomerase | Isopentenyl diphosphate <-> Dimethylallyl diphosphate | cytosol | 5.3.3.2 | WP_077530939.1 | -
1-hydroxy-2-methyl-2-(E)-butenyl 4-diphosphate reductase (ipdp) | H+ + 1-hydroxy-2-methyl-2-(E)-butenyl 4-diphosphate + Nicotinamide adenine dinucleotide - reduced -> H2O + Isopentenyl diphosphate + Nicotinamide adenine dinucleotide | cytosol | 1.17.1.2 | WP_077529398.1 or WP_077530831.1 | -
Pyridoxine 5'-phosphate synthase | 1-deoxy-D-xylulose 5-phosphate + Nicotinamide adenine dinucleotide + O-Phospho-4-hydroxy-L-threonine -> CO2 + H+ + 2 H2O + Nicotinamide adenine dinucleotide - reduced + Pyridoxine 5'-phosphate + Phosphate | cytosol | - | WP_077528895.1 and WP_077529564.1 | -
Pyridoxine 5'-phosphate oxidase | O2 + Pyridoxine 5'-phosphate -> Hydrogen peroxide + Pyridoxal 5'-phosphate | cytosol | 1.4.3.5 | WP_077529849.1 or WP_077530582.1 | -
D-alanine transaminase | D-Alanine + Pyridoxal 5'-phosphate -> Pyridoxamine 5'-phosphate + Pyruvate | cytosol | - | WP_077529134.1 | -
Hypothetical enyme | H2O + Pyridoxamine 5'-phosphate -> Phosphate + Pyridoxamine | cytosol | 3.1.3.74 | - | -
Pyridoxamine 5'-phosphate oxidase | H2O + O2 + Pyridoxamine 5'-phosphate -> Hydrogen peroxide + Ammonium + Pyridoxal 5'-phosphate | cytosol | 1.4.3.5 | WP_077529849.1 or WP_077530582.1 | -
Alanine transaminase | L-Alanine + Pyridoxal 5'-phosphate -> Pyridoxamine 5'-phosphate + Pyruvate | cytosol | - | WP_077529134.1 | -
Thiazole phosphate synthesis | ATP + L-Cysteine + 1-deoxy-D-xylulose 5-phosphate + L-Tyrosine -> 4-Methyl-5-(2-phosphoethyl)-thiazole + L-Alanine + AMP + CO2 + H+ + H2O + Diphosphate + 4-Hydroxy-benzyl alcohol | cytosol | - | WP_077529129.1 | -
Thiamine-phosphate diphosphorylase | 2-Methyl-4-amino-5-hydroxymethylpyrimidine diphosphate + 4-Methyl-5-(2-phosphoethyl)-thiazole + H+ -> Diphosphate + Thiamin monophosphate | cytosol | 2.5.1.3 | WP_077529314.1 | -
Thiamine-phosphate kinase | ATP + Thiamin monophosphate -> ADP + Thiamine diphosphate | cytosol | 2.7.4.16 | WP_077529129.1 or WP_077529811.1 or WP_077531002.1 | -
Thiamin pyrophosphatase | H2O + Thiamine diphosphate -> H+ + Phosphate + Thiamin monophosphate | cytosol | 3.6.1.15 | WP_077531478.1 | -
Thiazole phosphate synthesis | ATP + Dehydroglycine + 1-deoxy-D-xylulose 5-phosphate + H+ + IscS with bound sulfur + Nicotinamide adenine dinucleotide phosphate - reduced -> 4-Methyl-5-(2-phosphoethyl)-thiazole + AMP + CO2 + 2 H2O + IscS sulfur acceptor protein + Nicotinamide adenine dinucleotide phosphate + Diphosphate | cytosol | - | - | -
ISC Cysteine desulfuration | L-Cysteine + IscS sulfur acceptor protein -> L-Alanine + IscS with bound sulfur | cytosol | - | WP_077531177.1 | -
MoaD sulfuration (nadh, assumed) | IscS with bound sulfur + MoaD Protein with bound AMP + Nicotinamide adenine dinucleotide - reduced -> AMP + IscS sulfur acceptor protein + MoaD Protein with thiocarboxylate + Nicotinamide adenine dinucleotide | cytosol | - | WP_077530168.1 and WP_077531177.1 | -
Molybdopterin synthase | Cyclic pyranopterin monophosphate + Cu2+ + 2 MoaD Protein with thiocarboxylate -> 5 H+ + 2 MoaD Protein with carboxylate + Molybdopterin | cytosol | - | WP_077530167.1 and WP_077530168.1 | -
Molybdopterin synthase sulfurylase | ATP + H+ + MoaD Protein with carboxylate -> MoaD Protein with bound AMP + Diphosphate | cytosol | - | WP_077528844.1 | -
Molybdopterin adenylyltransferase | ATP + H+ + Molybdopterin -> Adenylated molybdopterin + Diphosphate | cytosol | 2.7.7.75 | WP_077530170.1 | -
Bis-molybdenum cofactor synthase | Molybdenum cofactor + Adenylated molybdopterin -> AMP + Bis-molybdenum cofactor + Cu2+ | cytosol | - | WP_077530169.1 | -
Bis-molybdopterin guanine dinucleotide synthase (single GDP) | Bis-molybdenum cofactor + GTP + H+ -> Bis-molybdopterin mono-guanine dinucleotide + Diphosphate | cytosol | - | WP_077530166.1 | -
Bis-molybdopterin guanine dinucleotide synthase | Bis-molybdopterin mono-guanine dinucleotide + GTP + H+ -> Bis-molybdopterin guanine dinucleotide + Diphosphate | cytosol | - | WP_077530166.1 | -
Molybdenum cofactor synthase | 2 H+ + Molybdate + Adenylated molybdopterin -> AMP + Cu2+ + H2O + Molybdenum cofactor | cytosol | - | WP_077530169.1 | -
Dihydrofolate synthase | ATP + Dihydropteroate + L-Glutamate -> ADP + 7,8-Dihydrofolate + H+ + Phosphate | cytosol | 6.3.2.17 | WP_077531279.1 | -
Dihydrofolate reductase | 7,8-Dihydrofolate + H+ + Nicotinamide adenine dinucleotide phosphate - reduced <-> Nicotinamide adenine dinucleotide phosphate + 5,6,7,8-Tetrahydrofolate | cytosol | 1.5.1.3 | WP_077528674.1 | -
Gamma-glutamylcysteine synthetase | ATP + L-Cysteine + L-Glutamate -> ADP + Gamma-L-Glutamyl-L-cysteine + H+ + Phosphate | cytosol | 6.3.2.2 | WP_077530158.1 | -
Glutathione synthetase | ATP + Gamma-L-Glutamyl-L-cysteine + Glycine -> ADP + Reduced glutathione + H+ + Phosphate | cytosol | 6.3.2.3 | WP_077529993.1 | -
Formaldehyde glutathione ligase (spontaneous) | Formaldehyde + Reduced glutathione <-> Hydroxymethylglutathione | cytosol | 4.4.1.22 | none (spontaneous) | -
Formaldehyde dehydrogenase | Hydroxymethylglutathione + Nicotinamide adenine dinucleotide <-> S-Formylglutathione + H+ + Nicotinamide adenine dinucleotide - reduced | cytosol | 1.1.1, 1.1.1.284 | WP_077530968.1 | -
S-Formylglutathione hydralase | S-Formylglutathione + H2O -> Formate + Reduced glutathione + H+ | cytosol | 3.1.2.12 | WP_077530969.1 | -
Glutathione oxidoreductase | Oxidized glutathione + H+ + Nicotinamide adenine dinucleotide phosphate - reduced <-> 2 Reduced glutathione + Nicotinamide adenine dinucleotide phosphate | cytosol | 1.8.1.7 | WP_077531406.1 | -
Glutamyl-tRNA synthetase | ATP + L-Glutamate + TRNA (Glu) -> AMP + L-Glutamyl-tRNA(Glu) + Diphosphate | cytosol | 6.1.1.24 | WP_077529321.1 or WP_077531552.1 | -
Glutamyl-tRNA reductase | L-Glutamyl-tRNA(Glu) + H+ + Nicotinamide adenine dinucleotide phosphate - reduced -> L-Glutamate 1-semialdehyde + Nicotinamide adenine dinucleotide phosphate + TRNA (Glu) | cytosol | 1.2.1.70 | WP_077528841.1 | -
Glutamate-1-semialdehyde aminotransferase | L-Glutamate 1-semialdehyde <-> 5-Amino-4-oxopentanoate | cytosol | 5.4.3.8 | WP_077529315.1 or WP_077529759.1 | -
Porphobilinogen synthase | 2 5-Amino-4-oxopentanoate -> H+ + 2 H2O + Porphobilinogen | cytosol | 4.2.1.24 | WP_077531672.1 | -
Hydroxymethylbilane synthase | H2O + 4 Porphobilinogen -> Hydroxymethylbilane + 4 Ammonium | cytosol | 4.3.1.8 | WP_077530177.1 | -
Uroporphyrinogen-III synthase | Hydroxymethylbilane -> H2O + Uroporphyrinogen III | cytosol | 4.2.1.75 | WP_077529830.1 or WP_077530176.1 | -
Uroporphyrinogen methyltransferase | 2 S-Adenosyl-L-methionine + Uroporphyrinogen III -> 2 S-Adenosyl-L-homocysteine + Dihydrosirohydrochlorin + H+ | cytosol | 2.1.1.107 | WP_077530175.1 or WP_077531287.1 | -
Sirohydrochlorin dehydrogenase (NAD) | Dihydrosirohydrochlorin + Nicotinamide adenine dinucleotide -> H+ + Nicotinamide adenine dinucleotide - reduced + Sirohydrochlorin | cytosol | 1.3.1.76 | WP_077531287.1 | -
Sirohydrochlorin ferrochelatase | Fe2+ + Sirohydrochlorin -> 3 H+ + Siroheme | cytosol | 4.99.1.4 | WP_077531287.1 | -
Uroporphyrinogen decarboxylase (uroporphyrinogen III) | 4 H+ + Uroporphyrinogen III -> 4 CO2 + Coproporphyrinogen III | cytosol | 4.1.1.37 | WP_077529191.1 | -
Coproporphyrinogen oxidase (O2 required) | Coproporphyrinogen III + 2 H+ + O2 -> 2 CO2 + 2 H2O + Protoporphyrinogen IX | cytosol | 1.3.3.3 | WP_077529916.1 | -
Protoporphyrinogen oxidase (aerobic) | 1.5 O2 + Protoporphyrinogen IX -> 3 H2O + Protoporphyrin | cytosol | 1.3.3.4 | WP_077528843.1 or WP_077529312.1 or WP_077530125.1 | -
Ferrochelatase | Fe2+ + Protoporphyrin -> 2 H+ + Protoheme | cytosol | 4.99.1.1 | WP_077531692.1 | -
Oxygen Independent coproporphyrinogen-III oxidase | 2 S-Adenosyl-L-methionine + Coproporphyrinogen III -> 2 CO2 + 2 5'-Deoxyadenosine + 2 L-Methionine + Protoporphyrinogen IX | cytosol | 1.3.99.22 | WP_077530252.1 or WP_077531504.1 | -
5'-deoxyadenosine nuclosidase | 5'-Deoxyadenosine + H2O -> 5'-deoxyribose + Adenine | cytosol | - | - | -
O-Phospho-4-hydroxy-L-threonine:2-oxoglutarate aminotransferase | L-Glutamate + 2-Oxo-3-hydroxy-4-phosphobutanoate <-> 2-Oxoglutarate + O-Phospho-4-hydroxy-L-threonine | cytosol | 2.6.1.52 | WP_077530826.1 | -
4-Hydroxy-L-threonine synthase | H2O + O-Phospho-4-hydroxy-L-threonine -> 4-Hydroxy-L-threonine + Phosphate | cytosol | 4.2.3.1 | WP_077528878.1 | -
4-Hydroxy-L-threonine kinase | 4-Hydroxy-L-threonine + ATP -> ADP + H+ + O-Phospho-4-hydroxy-L-threonine | cytosol | 2.7.1 | - | -
S-adenosylmethione:2-demthylmenaquinole methyltransferase (menaquinone 8) | 2-Demethylmenaquinol 8 + S-Adenosyl-L-methionine -> S-Adenosyl-L-homocysteine + H+ + Menaquinol 8 | cytosol | 2.1.1.163 | WP_077529493.1 | -
4-amino-2-methyl-5-phosphomethylpyrimidine synthetase | 5-amino-1-(5-phospho-D-ribosyl)imidazole + H2O -> 4-Amino-2-methyl-5-phosphomethylpyrimidine + 2 Formate + 4 H+ | cytosol | - | WP_077529233.1 | -
Phosphomethylpyrimidine kinase | 4-Amino-2-methyl-5-phosphomethylpyrimidine + ATP -> 2-Methyl-4-amino-5-hydroxymethylpyrimidine diphosphate + ADP | cytosol | 2.7.4.7 | WP_077529313.1 or WP_077529314.1 | -
2-Methyl-4-amino-5-hydroxymethylpyrimidine diphosphatase | 2-Methyl-4-amino-5-hydroxymethylpyrimidine diphosphate + H2O -> 4-Amino-2-methyl-5-phosphomethylpyrimidine + H+ + Phosphate | cytosol | - | WP_077531478.1 | -
4-amino-2-methyl-5-phosphomethylpyrimidine synthetase | 5-amino-1-(5-phospho-D-ribosyl)imidazole + H2O + Nicotinamide adenine dinucleotide -> 4-Amino-2-methyl-5-phosphomethylpyrimidine + 2 Formate + 3 H+ + Nicotinamide adenine dinucleotide - reduced | cytosol | - | WP_077529233.1 | -
Aspartate 1-decarboxylase | L-Aspartate + H+ -> Beta-Alanine + CO2 | cytosol | 4.1.1.15 | WP_077529665.1 | -
Pantothenate synthase | Beta-Alanine + ATP + (R)-Pantoate -> AMP + H+ + (R)-Pantothenate + Diphosphate | cytosol | 6.3.2.1 | WP_077529327.1 | -
Pantothenate kinase | ATP + (R)-Pantothenate -> D-4'-Phosphopantothenate + ADP + H+ | cytosol | 2.7.1.33 | WP_077529301.1 | -
Phosphopantothenate-cysteine ligase | D-4'-Phosphopantothenate + CTP + L-Cysteine -> N-((R)-4-Phosphopantothenoyl)-L-cysteine + CMP + H+ + Diphosphate | cytosol | 6.3.2.5 | WP_077529632.1 | -
Phosphopantothenoylcysteine decarboxylase | N-((R)-4-Phosphopantothenoyl)-L-cysteine + H+ -> CO2 + Pantetheine 4'-phosphate | cytosol | 4.1.1.36 | WP_077529632.1 | -
Pantetheine-phosphate adenylyltransferase | ATP + H+ + Pantetheine 4'-phosphate -> Dephospho-CoA + Diphosphate | cytosol | 2.7.7.3 | WP_077529651.1 | -
Dephospho-CoA kinase | ATP + Dephospho-CoA -> ADP + Coenzyme A + H+ | cytosol | 2.7.1.24 | WP_077530663.1 | -
L-aspartate oxidase | L-Aspartate + O2 -> H+ + Hydrogen peroxide + Iminoaspartate | cytosol | 1.4.3.16 | WP_077528886.1 | -
Quinolinate synthase | Dihydroxyacetone phosphate + Iminoaspartate -> 2 H2O + Phosphate + Quinolinate | cytosol | 2.5.1.72 | WP_077530899.1 | -
Nicotinate-nucleotide diphosphorylase (carboxylating) | 2 H+ + 5-Phospho-alpha-D-ribose 1-diphosphate + Quinolinate -> CO2 + Nicotinate D-ribonucleotide + Diphosphate | cytosol | 2.4.2.19 | WP_077531749.1 | -
Biotin synthase (ala-L producing) | L-Cysteine + Dethiobiotin -> L-Alanine + Biotin + 2 H+ | cytosol | - | WP_077530600.1 | -
Biotin synthase | Dethiobiotin + 2 Sulfur <-> Biotin + Hydrogen sulfide | cytosol | 2.8.1.6 | - | -
Biotin synthase | S-Adenosyl-L-methionine + Dethiobiotin + Sulfur -> Biotin + 5'-Deoxyadenosine + H+ + L-Methionine | cytosol | 2.8.1.6 | WP_077530600.1 | -
Chorismate pyruvate lyase | Chorismate -> 4-Hydroxybenzoate + Pyruvate | cytosol | 4.1.3.40 | WP_077529677.1 | -
Cyclic pyranopterin monophosphate synthase | GTP + H2O -> Cyclic pyranopterin monophosphate + Diphosphate | cytosol | 4.1.99.18 | - | -
3,4-Dihydroxy-2-butanone-4-phosphate synthase | D-Ribulose 5-phosphate -> 3,4-dihydroxy-2-butanone 4-phosphate + Formate + H+ | cytosol | 4.1.99.12 | WP_077529132.1 | -
Riboflavin synthase | 4-(1-D-Ribitylamino)-5-aminouracil + 3,4-dihydroxy-2-butanone 4-phosphate -> 6,7-Dimethyl-8-(1-D-ribityl)lumazine + 2 H2O + Phosphate | cytosol | 2.5.1.78 | WP_077529131.1 | -
Riboflavin synthase | 2 6,7-Dimethyl-8-(1-D-ribityl)lumazine -> 4-(1-D-Ribitylamino)-5-aminouracil + Riboflavin | cytosol | 2.5.1.9 | - | -
Riboflavin kinase | ATP + Riboflavin -> ADP + FMN + H+ | cytosol | 2.7.1.26 | WP_077529116.1 | -
FMN adenylyltransferase | ATP + FMN + H+ -> Flavin adenine dinucleotide oxidized + Diphosphate | cytosol | 2.7.7.2 | WP_077529116.1 | -
FMN reductase | FMN + H+ + Nicotinamide adenine dinucleotide - reduced -> Reduced FMN + Nicotinamide adenine dinucleotide | cytosol | 1.5.1.42 | WP_077529966.1 or WP_077530173.1 | -
2,3-dihydroxybenzoylserine hydrolase | 2,3-dihydroxybenzoylserine + H2O -> 2,3-Dihydroxybenzoate + L-Serine | cytosol | - | - | -
2,3-dihydroxybenzoate adenylate synthase | 2,3-Dihydroxybenzoate + ATP + H+ -> (2,3-Dihydroxybenzoyl)adenylate + Diphosphate | cytosol | 2.7.7.58 | - | -
Enterochelin synthase | 3 (2,3-Dihydroxybenzoyl)adenylate + 3 L-seryl-AMP -> 6 AMP + Enterochelin + 9 H+ | cytosol | - | - | -
(L-seryl)adenylate synthase | ATP + H+ + L-Serine <-> Diphosphate + L-seryl-AMP | cytosol | - | - | -
Erythrose 4-phosphate dehydrogenase | D-Erythrose 4-phosphate + H2O + Nicotinamide adenine dinucleotide <-> 4-Phospho-D-erythronate + 2 H+ + Nicotinamide adenine dinucleotide - reduced | cytosol | 1.2.1.72 | WP_077530478.1 | -
Erythronate 4-phosphate (4per) dehydrogenase | 4-Phospho-D-erythronate + Nicotinamide adenine dinucleotide <-> H+ + Nicotinamide adenine dinucleotide - reduced + 2-Oxo-3-hydroxy-4-phosphobutanoate | cytosol | 1.1.1.290 | WP_077531809.1 | -
FAD reductase | Flavin adenine dinucleotide oxidized + H+ + Nicotinamide adenine dinucleotide - reduced -> Flavin adenine dinucleotide reduced + Nicotinamide adenine dinucleotide | cytosol | 1.5.1.45 | WP_077530173.1 | -
Fe(III) reduction | Flavin adenine dinucleotide reduced + 2 Fe3+ -> Flavin adenine dinucleotide oxidized + 2 Fe2+ + 2 H+ | cytosol | - | WP_077530173.1 | -
SUF [2Fe-2S] Synthesis II | ATP + Flavin adenine dinucleotide reduced + 2 Fe2+ + H2O + SufBCD with bound [2Fe-2S] cluster + 2 SufSE with bound sulfur -> ADP + Flavin adenine dinucleotide oxidized + 7 H+ + Phosphate + SufBCD with two bound [2Fe-2S] clusters + 2 SufSE sulfur acceptor complex | cytosol | - | - | -
SUF [4Fe-4S] Reduction | Flavin adenine dinucleotide reduced + 2 H+ + SufBCD with two bound [2Fe-2S] clusters -> Flavin adenine dinucleotide oxidized + SufBCD with bound [4Fe-4S] cluster | cytosol | - | WP_077530450.1 and WP_077530451.1 and WP_077530452.1 | -
SUF [4Fe-4S] Transfer | 4 H+ + SufBCD with bound [4Fe-4S] cluster -> [4Fe-4S] iron-sulfur cluster + SufBCD scaffold complex | cytosol | - | WP_077530448.1 and WP_077530450.1 and WP_077530451.1 and WP_077530452.1 | -
Lipoate synthase | [4Fe-4S] iron-sulfur cluster + 2 S-Adenosyl-L-methionine + H+ + Nicotinamide adenine dinucleotide + Octanoate (protein bound) -> [2Fe-2S] iron-sulfur cluster + 2 5'-Deoxyadenosine + 2 Fe2+ + Lipoate (protein bound) + 2 L-Methionine + Nicotinamide adenine dinucleotide - reduced | cytosol | - | WP_077530872.1 | -
Biotin synthase | [2Fe-2S] iron-sulfur cluster + S-Adenosyl-L-methionine + Dethiobiotin -> [2Fe-1S] desulfurated iron-sulfur cluster + Biotin + 5'-Deoxyadenosine + H+ + L-Methionine | cytosol | - | WP_077530600.1 | -
SUF [2Fe-2S] regeneration | [2Fe-1S] desulfurated iron-sulfur cluster + ATP + H2O + SufBCD scaffold complex + SufSE with bound sulfur -> ADP + 5 H+ + Phosphate + SufBCD with bound [2Fe-2S] cluster + SufSE sulfur acceptor complex | cytosol | - | WP_077530446.1 and WP_077530449.1 and WP_077530450.1 and WP_077530451.1 and WP_077530452.1 | -
SUF [2Fe-2S] Transfer | 4 H+ + SufBCD with bound [2Fe-2S] cluster -> [2Fe-2S] iron-sulfur cluster + SufBCD scaffold complex | cytosol | - | WP_077530448.1 and WP_077530450.1 and WP_077530451.1 and WP_077530452.1 | -
SUF Cysteine desulfuration | L-Cysteine + SufSE sulfur acceptor complex -> L-Alanine + SufSE with bound sulfur | cytosol | - | WP_077530446.1 and WP_077530449.1 | -
Glutathione hydralase (periplasmic) | Reduced glutathione + H2O -> Cys-Gly + L-Glutamate | periplasm | 3.4.19, 3.4.19.13 | WP_077529652.1 | -
GTP cyclohydrolase I | GTP + H2O -> 2-Amino-4-hydroxy-6-(erythro-1,2,3-trihydroxypropyl)dihydropteridine triphosphate + Formate + H+ | cytosol | 3.5.4.16 | WP_077529976.1 | -
Dihydroneopterin triphosphate pyrophosphatase | 2-Amino-4-hydroxy-6-(erythro-1,2,3-trihydroxypropyl)dihydropteridine triphosphate + H2O -> Dihydroneopterin monophosphate + H+ + Diphosphate | cytosol | 3.6.1.67 | WP_077528665.1 or WP_077529226.1 or WP_077531053.1 or WP_077531502.1 | -
Dihydroneopterin monophosphate dephosphorylase | Dihydroneopterin monophosphate + H2O -> Dihydroneopterin + Phosphate | cytosol | 3.6.1.- | WP_077529226.1 or WP_077530857.1 or WP_077531053.1 or WP_077531502.1 | -
GTP cyclohydrolase II (25drapp) | GTP + 3 H2O -> 2,5-Diamino-6-(ribosylamino)-4-(3H)-pyrimidinone 5'-phosphate + Formate + 2 H+ + Diphosphate | cytosol | 3.5.4.25 | - | -
Diaminohydroxyphosphoribosylaminopryrimidine deaminase (25drapp) | 2,5-Diamino-6-(ribosylamino)-4-(3H)-pyrimidinone 5'-phosphate + H+ + H2O -> 5-Amino-6-(5'-phosphoribosylamino)uracil + Ammonium | cytosol | 3.5.4.26 | WP_077529400.1 or WP_077531325.1 | -
5-amino-6-(5-phosphoribosylamino)uracil reductase | 5-Amino-6-(5'-phosphoribosylamino)uracil + H+ + Nicotinamide adenine dinucleotide phosphate - reduced -> 5-Amino-6-(5'-phosphoribitylamino)uracil + Nicotinamide adenine dinucleotide phosphate | cytosol | 1.1.1.193 | WP_077529400.1 or WP_077531325.1 | -
Pyrimidine phosphatase | 5-Amino-6-(5'-phosphoribitylamino)uracil + H2O -> 4-(1-D-Ribitylamino)-5-aminouracil + Phosphate | cytosol | 3.1.3.- | - | -
GTP diphosphokinase | ATP + GTP -> AMP + Guanosine 3'-diphosphate 5'-triphosphate + H+ | cytosol | 2.7.6.5 | WP_077528899.1 | -
Guanosine-5'-triphosphate,3'-diphosphate diphosphatase | Guanosine 3'-diphosphate 5'-triphosphate + H2O -> H+ + Phosphate + Guanosine 3',5'-bis(diphosphate) | cytosol | 3.6.1.40 | WP_077530164.1 | -
Guanosine-3',5'-bis(diphosphate) 3'-diphosphatase | H2O + Guanosine 3',5'-bis(diphosphate) -> GDP + Diphosphate | cytosol | 3.1.7.2 | WP_077530340.1 | -
Hydroxymethylpyrimidine kinase (ATP) | 4-Amino-5-hydroxymethyl-2-methylpyrimidine + ATP -> 4-Amino-2-methyl-5-phosphomethylpyrimidine + ADP + H+ | cytosol | 2.7.1.49 | WP_077528760.1 or WP_077529313.1 or WP_077529314.1 | -
Lipoyl(octanoyl) transferase | H+ + Octanoyl-ACP (n-C8:0ACP) -> Acyl carrier protein + Octanoate (protein bound) | cytosol | - | WP_077528690.1 | -
3-methyl-2-oxobutanoate hydroxymethyltransferase | 3-Methyl-2-oxobutanoate + H2O + 5,10-Methylenetetrahydrofolate -> 2-Dehydropantoate + 5,6,7,8-Tetrahydrofolate | cytosol | 2.1.2.11 | WP_077529326.1 | -
2-dehydropantoate 2-reductase | 2-Dehydropantoate + H+ + Nicotinamide adenine dinucleotide phosphate - reduced -> Nicotinamide adenine dinucleotide phosphate + (R)-Pantoate | cytosol | 1.1.1.169 | WP_077529095.1 or WP_077530580.1 | -
NAD diphosphatase | H2O + Nicotinamide adenine dinucleotide -> AMP + 2 H+ + NMN | cytosol | 3.6.1.9 | WP_077528908.1 or WP_077531222.1 | -
Nicotinamide-nucleotide adenylyltransferase | ATP + H+ + NMN -> Nicotinamide adenine dinucleotide + Diphosphate | cytosol | 2.7.7.18 | WP_077529068.1 | -
NAD kinase | ATP + Nicotinamide adenine dinucleotide -> ADP + H+ + Nicotinamide adenine dinucleotide phosphate | cytosol | 2.7.1.23 | WP_077528951.1 | -
NAD synthase (nh3) | ATP + Deamino-NAD+ + Ammonium -> AMP + H+ + Nicotinamide adenine dinucleotide + Diphosphate | cytosol | 6.3.1.5 | WP_077529102.1 | -
Nicotinamidase | H2O + Nicotinamide -> Nicotinate + Ammonium | cytosol | 3.5.1.19 | WP_077529743.1 or WP_077530430.1 | -
Naphthoate synthase | O-Succinylbenzoyl-CoA -> Coenzyme A + 1,4-Dihydroxy-2-naphthoate | cytosol | 4.1.3.36 | WP_077530909.1 | -
Pyridoxal kinase | ATP + Pyridoxal -> ADP + H+ + Pyridoxal 5'-phosphate | cytosol | 2.7.1.35 | - | -
Tyrosine lyase | S-Adenosyl-L-methionine + Nicotinamide adenine dinucleotide phosphate - reduced + L-Tyrosine -> P-Cresol + 5'-Deoxyadenosine + Dehydroglycine + H+ + L-Methionine + Nicotinamide adenine dinucleotide phosphate | cytosol | 4.1.99.19 | WP_077529560.1 | -